Organism: Criibacterium bergeronii. Proteins placed by automatic annotation (unreviewed entries).

Other members. Genes: lspA (BBG48_008945, A0A371IJK0)

Pathway: lipoprotein biosynthesis (signal peptide cleavage) (protein modification) in Criibacterium bergeronii.
